Organism: Saccharopolyspora hirsuta. Proteins placed by automatic annotation (unreviewed entries).

Sub-pathway: FAD from FMN
Step 1 of 1: FAD synthase (EC 2.7.7.2); riboflavin kinase (EC 2.7.1.26). Genes: F1721_20105 (A0A5M7BSE3)
  FMN + ATP + H(+) = FAD + diphosphate [RHEA:17237]
  riboflavin + ATP = FMN + ADP + H(+) [RHEA:14357]

Pathway: FAD biosynthesis (cofactor biosynthesis) in Saccharopolyspora hirsuta.
